Organism: Bifidobacterium breve 689b
Source: Bifidobacterium_breve_689b_PGDB PathoLogic 1.0 (computationally predicted pathway/genome database)

Steps:
1. H2O + thiamine => H+ + 5-(2-hydroxyethyl)-4-methylthiazole + 4-amino-2-methyl-5-pyrimidinemethanol (EC 3.5.99.2)
   enzyme: Aminopyrimidine aminohydrolase, encoded by tenA (KFKCNJGC_00993)
2. ATP + 5-(2-hydroxyethyl)-4-methylthiazole => H+ + ADP + 4-methyl-5-(2-phosphooxyethyl)thiazole (EC 2.7.1.50)
   enzyme: Hydroxyethylthiazole kinase, encoded by thiM (KFKCNJGC_01360)
3. 4-methyl-5-(2-phosphooxyethyl)thiazole + 4-amino-2-methyl-5-(diphosphooxymethyl)pyrimidine + H+ => thiamine phosphate + diphosphate (EC 2.5.1.3)
   no enzyme is linked to this step in the database
4. thiamine phosphate + H2O => thiamine + phosphate (EC 3.1.3.100)
   no enzyme is linked to this step in the database
5. thiamine + ATP => H+ + thiamine diphosphate + AMP (EC 2.7.6.2)
   no enzyme is linked to this step in the database
6. ATP + 4-amino-2-methyl-5-pyrimidinemethanol => H+ + ADP + 4-amino-2-methyl-5-(phosphooxymethyl)pyrimidine (EC 2.7.1.49)
   enzyme: Hydroxymethylpyrimidine/phosphomethylpyrimidine kinase, encoded by thiD (KFKCNJGC_01363)
   follows step 1
7. 4-amino-2-methyl-5-(phosphooxymethyl)pyrimidine + ATP => 4-amino-2-methyl-5-(diphosphooxymethyl)pyrimidine + ADP (EC 2.7.4.7)
   enzyme: Hydroxymethylpyrimidine/phosphomethylpyrimidine kinase, encoded by thiD (KFKCNJGC_01363)

Genes (3): tenA, thiM, thiD

The pathway described above is: thiamine diphosphate salvage IV (yeast)

Identifier: PWY-7356
Synonyms: thiamin salvage IV (yeast)
Pathway class: thiamine Diphosphate Salvage
Evidence: computational
